Betaine biosynthesis via choline pathway in Periophthalmus magnuspinnatus

Class: Amine and polyamine biosynthesis. Proteins placed by automatic annotation (unreviewed entries).

Sub-pathway: betaine aldehyde from choline (cytochrome c reductase route)
Step 1 of 1: choline dehydrogenase (EC 1.1.99.1). Genes: ENSPMGG00000023757.1 (A0A3B4BLY6)
  choline + A = betaine aldehyde + AH2 [RHEA:17433]
